Pathway: Fructose and mannose metabolism - Aliarcobacter cibarius
KEGG pathway acib00051
Organism: Aliarcobacter cibarius (Prokaryotes > Bacteria > Campylobacterota > Aliarcobacter)
Genes are placed on KEGG's reference pathway by orthology. The organism may not use every step.
Class: Metabolism > Carbohydrate metabolism

Reactions:
- D-Mannose 6-phosphate <=> D-Mannose 1-phosphate (R01818, EC 5.4.2.8). Catalysed by phosphomannomutase / phosphoglucomutase: ACBT_1275.
- D-Fructose 1,6-bisphosphate => D-Fructose 6-phosphate. D-Fructose 1,6-bisphosphate + H2O <=> D-Fructose 6-phosphate + Orthophosphate (R00762, EC 3.1.3.11). Catalysed by fructose-1,6-bisphosphatase I: fbp (ACBT_1321).
- D-Fructose 1,6-bisphosphate <=> D-Glyceraldehyde 3-phosphate. D-Fructose 1,6-bisphosphate <=> Glycerone phosphate + D-Glyceraldehyde 3-phosphate (R01068, EC 4.1.2.13). Catalysed by fructose-bisphosphate aldolase, class II: fbaA (ACBT_1857).
- D-Glyceraldehyde 3-phosphate <=> Glycerone phosphate (R01015, EC 5.3.1.1). Catalysed by triosephosphate isomerase (TIM): tpiA (ACBT_0441).
- D-Fructose 1-phosphate <=> Glycerone phosphate + D-Glyceraldehyde (R02568, EC 4.1.2.13). Catalysed by fructose-bisphosphate aldolase, class II: fbaA.
- L-Fuculose 1-phosphate => (S)-Lactaldehyde + Glycerone phosphate. L-Fuculose 1-phosphate <=> Glycerone phosphate + (S)-Lactaldehyde (R02262, EC 4.1.2.17). Catalysed by L-fuculose-phosphate aldolase: ACBT_1383.
- D-Allose 6-phosphate <=> D-Allulose 6-phosphate (R09030, EC 5.3.1.6). Catalysed by ribose 5-phosphate isomerase B: rpiB (ACBT_1675).
